Sphingolipid metabolism in Brassica rapa

Class: Lipid metabolism. Proteins placed by automatic annotation (unreviewed entries).

Member: serine C-palmitoyltransferase (EC 2.3.1.50). Genes: Bra029919 (M4EM99), Bra019564 (A0A397Z623)
  L-serine + hexadecanoyl-CoA + H(+) = 3-oxosphinganine + CO2 + CoA [RHEA:14761]
Other members. Genes: Bra019567 (M4DSS4), Bra031106 (M4EQN3), Bra036698 (M4F6I8), Bra039028 (M4FD58), BRAPAZ1V2_A09P71750.2 (A0A3P5YSI7), BRAPAZ1V2_A06P34720.2 (A0A3P5YZY5), BRAPAZ1V2_A07P00960.2 (A0A3P6B429), BRAPAZ1V2_A09P13480.2 (A0A8D9FY14), BRAPAZ1V2_A06P34710.2 (A0A8D9G7T8), BRAPAZ1V2_A01P26040.2 (A0A8D9GWR3)
